# One carbon pool by folate - Saccharomyces cerevisiae (budding yeast)
KEGG pathway sce00670
Organism: Saccharomyces cerevisiae (budding yeast) (Eukaryotes > Fungi > Ascomycetes > Saccharomycetes)
Class: Metabolism > Metabolism of cofactors and vitamins

[C1-unit interconversion, eukaryotes (module M00141, complete in this genome)]
Step 1: Tetrahydrofolate <=> 5,10-Methylenetetrahydrofolate. 5,10-Methylenetetrahydrofolate + Glycine + H2O <=> Tetrahydrofolate + L-Serine (R00945, EC 2.1.2.1). Catalysed by glycine hydroxymethyltransferase: SHM1 (YBR263W), SHM2 (YLR058C).
Step 2: 5,10-Methylenetetrahydrofolate <=> 5,10-Methenyltetrahydrofolate. 5,10-Methylenetetrahydrofolate + NADP+ <=> 5,10-Methenyltetrahydrofolate + NADPH (R01220, EC 1.5.1.5). Catalysed by methylenetetrahydrofolate dehydrogenase (NADP+) / methenyltetrahydrofolate cyclohydrolase / formyltetrahydrofolate synthetase: MIS1 (YBR084W), ADE3 (YGR204W). Alternatively: 5,10-Methylenetetrahydrofolate + NAD+ <=> 5,10-Methenyltetrahydrofolate + NADH (R01218, EC 1.5.1.15). Catalysed by methylenetetrahydrofolate dehydrogenase (NAD+): MTD1 (YKR080W).
Step 3: 5,10-Methenyltetrahydrofolate <=> 10-Formyltetrahydrofolate. 5,10-Methenyltetrahydrofolate + H2O <=> 10-Formyltetrahydrofolate + H+ (R01655, EC 3.5.4.9). Catalysed by methylenetetrahydrofolate dehydrogenase (NADP+) / methenyltetrahydrofolate cyclohydrolase / formyltetrahydrofolate synthetase: MIS1, ADE3.
Step 4: 10-Formyltetrahydrofolate <=> Tetrahydrofolate. Tetrahydrofolate + Formate + ATP <=> ADP + Orthophosphate + 10-Formyltetrahydrofolate (R00943, EC 6.3.4.3). Catalysed by methylenetetrahydrofolate dehydrogenase (NADP+) / methenyltetrahydrofolate cyclohydrolase / formyltetrahydrofolate synthetase: MIS1, ADE3.

[Cysteine biosynthesis, homocysteine + serine => cysteine (module M00338, complete in this genome)]
Step 1: L-Serine + L-Homocysteine => L-Cystathionine. L-Serine + L-Homocysteine <=> L-Cystathionine + H2O (R01290, EC 4.2.1.22). Catalysed by cystathionine beta-synthase: CYS4 (YGR155W).
Step 2: L-Cystathionine => L-Cysteine. L-Cystathionine + H2O <=> L-Cysteine + Ammonia + 2-Oxobutanoate (R01001, EC 4.4.1.1). Catalysed by cystathionine gamma-lyase: CYS3 (YAL012W).

[Methionine degradation (module M00035, partly present)]
Step 1: L-Methionine => S-Adenosyl-L-methionine. Orthophosphate + Diphosphate + S-Adenosyl-L-methionine <=> ATP + L-Methionine + H2O (R00177, EC 2.5.1.6). Catalysed by S-adenosylmethionine synthetase: SAM2 (YDR502C), SAM1 (YLR180W).
Step 2: S-Adenosyl-L-methionine => S-Adenosyl-L-homocysteine. Reaction R04858. No gene is listed for this step.
Step 3: S-Adenosyl-L-homocysteine => L-Homocysteine. S-Adenosyl-L-homocysteine + H2O <=> Adenosine + L-Homocysteine (R00192, EC 3.13.2.1). Catalysed by adenosylhomocysteinase: SAH1 (YER043C).
Step 4: L-Serine + L-Homocysteine => L-Cystathionine. Reaction R01290 (CYS4), as in step 1 of module M00338.

[Further reactions]
- Tetrahydrofolate <=> 5,10-Methylenetetrahydrofolate. [Protein]-S8-aminomethyldihydrolipoyllysine + Tetrahydrofolate <=> Dihydrolipoylprotein + 5,10-Methylenetetrahydrofolate + Ammonia (R04125, EC 2.1.2.10). Catalysed by glycine cleavage system T protein (aminomethyltransferase): GCV1 (YDR019C).
- 5,10-Methylenetetrahydrofolate => 5-Methyltetrahydrofolate. 5-Methyltetrahydrofolate + NADP+ <=> 5,10-Methylenetetrahydrofolate + NADPH + H+ (R01224, EC 1.5.1.53). Catalysed by methylenetetrahydrofolate reductase (NADPH): MET13 (YGL125W), MET12 (YPL023C).
- 5,10-Methylenetetrahydrofolate <=> Dihydrofolate. dUMP + 5,10-Methylenetetrahydrofolate <=> Dihydrofolate + dTMP (R02101, EC 2.1.1.45). Catalysed by thymidylate synthase: CDC21 (YOR074C).
- Dihydrofolate <=> Tetrahydrofolate. Tetrahydrofolate + NAD+ <=> Dihydrofolate + NADH + H+ (R00936, EC 1.5.1.3). Catalysed by dihydrofolate reductase: DFR1 (YOR236W).
- Dihydrofolate <=> Tetrahydrofolate. Tetrahydrofolate + NADP+ <=> Dihydrofolate + NADPH + H+ (R00939, EC 1.5.1.3). Catalysed by dihydrofolate reductase: DFR1.
- 5,10-Methenyltetrahydrofolate => Folinic acid. Folinic acid <=> 5,10-Methenyltetrahydrofolate + H2O (R02300, EC 2.1.2.10). Catalysed by glycine cleavage system T protein (aminomethyltransferase): GCV1.
- Folinic acid => 5,10-Methenyltetrahydrofolate. ATP + Folinic acid + H+ <=> ADP + Orthophosphate + 5,10-Methenyltetrahydrofolate (R02301, EC 6.3.3.2). Catalysed by 5-formyltetrahydrofolate cyclo-ligase: FAU1 (YER183C).
- 5,10-Methenyltetrahydrofolate => Tetrahydrofolate. 5'-Phosphoribosylglycinamide + 5,10-Methenyltetrahydrofolate + H2O <=> 5'-Phosphoribosyl-N-formylglycinamide + Tetrahydrofolate (R04326, EC 2.1.2.2). Catalysed by phosphoribosylglycinamide formyltransferase: ADE8 (YDR408C).
- 10-Formyltetrahydrofolate <=> Tetrahydrofolate. 10-Formyltetrahydrofolate + 5'-Phosphoribosylglycinamide <=> Tetrahydrofolate + 5'-Phosphoribosyl-N-formylglycinamide (R04325, EC 2.1.2.2). Catalysed by phosphoribosylglycinamide formyltransferase: ADE8.
- 10-Formyltetrahydrofolate <=> Tetrahydrofolate. 10-Formyltetrahydrofolate + 1-(5'-Phosphoribosyl)-5-amino-4-imidazolecarboxamide <=> Tetrahydrofolate + 1-(5'-Phosphoribosyl)-5-formamido-4-imidazolecarboxamide (R04560, EC 2.1.2.3). Catalysed by phosphoribosylaminoimidazolecarboxamide formyltransferase / IMP cyclohydrolase: ADE16 (YLR028C), ADE17 (YMR120C).
- L-Homocysteine => L-Methionine. S-Methyl-L-methionine + L-Homocysteine <=> 2 L-Methionine (R11063, EC 2.1.1.10). Catalysed by homocysteine S-methyltransferase: MHT1 (YLL062C), SAM4 (YPL273W).
- Folate => Tetrahydrofolate. Tetrahydrofolate + 2 NAD+ <=> Folate + 2 NADH + 2 H+ (R00937, EC 1.5.1.3). Catalysed by dihydrofolate reductase: DFR1.
- Folate => Tetrahydrofolate. Tetrahydrofolate + 2 NADP+ <=> Folate + 2 NADPH + 2 H+ (R00940, EC 1.5.1.3). Catalysed by dihydrofolate reductase: DFR1.
- Folate <=> Dihydrofolate. Dihydrofolate + NAD+ <=> Folate + NADH + H+ (R02235, EC 1.5.1.3). Catalysed by dihydrofolate reductase: DFR1.
- Folate <=> Dihydrofolate. Dihydrofolate + NADP+ <=> Folate + NADPH + H+ (R02236, EC 1.5.1.3). Catalysed by dihydrofolate reductase: DFR1.

[Other genes on the map]
- GCV3 (YAL044C): glycine decarboxylase subunit H [K02437]
- LPD1 (YFL018C): dihydrolipoyl dehydrogenase [K00382; EC 1.8.1.4]
- GCV2 (YMR189W): glycine decarboxylase subunit P [K00281; EC 1.4.4.2]

[Compounds on the reference map, across all species]
Tetrahydrofolate; 5,10-Methylenetetrahydrofolate; 10-Formyltetrahydrofolate; Dihydrofolate; 5-Methyltetrahydrofolate; 5,10-Methenyltetrahydrofolate; Folate; 5-Formiminotetrahydrofolate; Folinic acid

[Modules complete in this genome]
- C1-unit interconversion, eukaryotes (M00141)
- Cysteine biosynthesis, homocysteine + serine => cysteine (M00338)
- Glycine cleavage system (M00621)

[Related pathways]
- Folate biosynthesis
